Organism: Parathermosynechococcus lividus PCC 6715. Proteins placed by automatic annotation (unreviewed entries).

Sub-pathway: (R)-pantoate from 3-methyl-2-oxobutanoate
Step 1 of 2: 3-methyl-2-oxobutanoate hydroxymethyltransferase (EC 2.1.2.11). Genes: panB (BRW62_05245, A0A2D2Q196)
  (6R)-5,10-methylene-5,6,7,8-tetrahydrofolate + 3-methyl-2-oxobutanoate + H2O = 2-dehydropantoate + (6S)-5,6,7,8-tetrahydrofolate [RHEA:11824]

Sub-pathway: (R)-pantothenate from (R)-pantoate and beta-alanine
Step 1 of 1: pantoate--beta-alanine ligase (AMP-forming) (EC 6.3.2.1); (d)CMP kinase (EC 2.7.4.25). Genes: panC/cmk (BRW62_09420, A0A2D2Q340)
  (R)-pantoate + beta-alanine + ATP = (R)-pantothenate + AMP + diphosphate + H(+) [RHEA:10912]
  dCMP + ATP = dCDP + ADP [RHEA:25094]
  CMP + ATP = CDP + ADP [RHEA:11600]

Pathway: (R)-pantothenate biosynthesis (cofactor biosynthesis) in Parathermosynechococcus lividus PCC 6715.
